[NiFe] hydrogenase maturation in Microbulbifer rhizosphaerae

Class: Protein modification. Proteins placed by automatic annotation (unreviewed entries).

Member. Genes: FHS09_004286 (A0A7W4WGU6)
  C-terminal L-cysteinyl-[HypE protein] + carbamoyl phosphate + ATP + H2O = C-terminal S-carboxamide-L-cysteinyl-[HypE protein] + AMP + phosphate + diphosphate + H(+) [RHEA:55636]
